One subsystem of Gut microbiome atlas model msp_0751, a genome-scale metabolic model of unclassified Christensenellaceae-Catabacteriaceae (metagenomic species pangenome msp_0751): 13 reactions.
The model file names no subsystems; reactions are grouped by the subsystem or pathway that their identifiers have in BiGG, VMH, KEGG or MetaCyc, so a group may be only a fragment of its pathway.

reaction | equation | compartment | EC | gene rule | PMID
L-Tyrosine:tRNA(Tyr) ligase (AMP-forming) | ATP + H+ + L-Tyrosine + tRNA(Tyr) → PPi + AMP + L-Tyrosyl-tRNA(Tyr) | cytosol | 6.1.1.1 | - | -
L-Alanine:tRNA(Ala) ligase (AMP-forming) | ATP + L-Alanine + H+ + tRNA(Ala) → PPi + AMP + L-Alanyl-tRNA | cytosol | 6.1.1.7 | - | -
L-Arginine:tRNA(Arg) ligase (AMP-forming) | ATP + L-Arginine + H+ + tRNA(Arg) → PPi + AMP + L-Arginyl-tRNA | cytosol | 6.1.1.19 | - | -
L-Asparagine:tRNA(Asn) ligase (AMP-forming) | ATP + H+ + L-Asparagine + tRNA(Asn) → PPi + AMP + Asn-tRNA(Asn) | cytosol | 6.1.1.22 | - | -
L-Cysteine:tRNA(Cys) ligase (AMP-forming) | ATP + H+ + L-Cysteine + tRNA(Cys) → PPi + AMP + L-Cysteinyl-tRNA(Cys) | cytosol | 6.1.1.16 | - | -
L-Histidine:tRNA(His) ligase (AMP-forming) | ATP + H+ + L-Histidine + tRNA(His) → PPi + AMP + L-Histidyl-tRNA(His) | cytosol | 6.1.1.21 | - | -
L-Isoleucine:tRNA(Ile) ligase (AMP-forming) | ATP + H+ + L-Isoleucine + tRNA(Ile) → PPi + AMP + L-Isoleucyl-tRNA(Ile) | cytosol | 6.1.1.5 | - | -
L-Leucine:tRNA(Leu) ligase (AMP-forming) | ATP + H+ + L-Leucine + tRNA(Leu) → PPi + AMP + L-Leucyl-tRNA | cytosol | 6.1.1.4 | - | -
L-Methionine:tRNAMet ligase (AMP-forming) | ATP + L-Methionine + H+ + tRNA(Met) → PPi + AMP + L-Methionyl-tRNA | cytosol | 6.1.1.10 | - | -
L-Proline:tRNA(Pro) ligase (AMP-forming) | ATP + H+ + L-Proline + tRNA(Pro) → PPi + AMP + L-Prolyl-tRNA(Pro) | cytosol | 6.1.1.15 | - | -
L-Serine:tRNA(Ser) ligase (AMP-forming) | ATP + L-Serine + tRNA(Ser) → PPi + AMP + L-Seryl-tRNA(Ser) | cytosol | 6.1.1.11 | - | -
L-Threonine:tRNA(Thr) ligase (AMP-forming) | ATP + L-Threonine + tRNA(Thr) → PPi + AMP + L-Threonyl-tRNA(Thr) | cytosol | 6.1.1.3 | - | -
L-Aspartate:tRNA(Asp) ligase (AMP-forming) | ATP + L-Aspartate + H+ + tRNA(Asp) → PPi + AMP + L-Aspartyl-tRNA(Asp) | cytosol | 6.1.1.12, 6.1.1.23 | - | -

Subsystem: Aminoacyl-tRNA biosynthesis